AGORA2 Olegusella massiliensis DSM 101849: genome-scale metabolic model of Olegusella massiliensis DSM 101849 (version 2.01)
AGORA2 reconstructs the metabolism of human-associated microbes: drafts from KBase/ModelSEED refined with the DEMETER pipeline (Heinken et al. 2023, PMID 36658342).

The model has 781 reactions, 761 metabolites and 447 genes. Metabolites by compartment: cytoplasm 672, extracellular 89.
Reactions are grouped by the subsystem they have in other AGORA2 strains.

Subsystems (reactions, genes):
- Glycerophospholipid metabolism: 108, 13
- Exchange/demand reaction: 96, 96
- Transport, extracellular: 95, 64
- Cell wall biosynthesis: 60, 27
- Nucleotide interconversion: 46, 26
- Glycolysis/gluconeogenesis: 24, 24
- Folate metabolism: 20, 13
- Fatty acid synthesis: 19, 3
- Peptide metabolism: 18, 5
- Ubiquinone and other terpenoid-quinone biosynthesis: 16, 0
- Pyruvate metabolism: 16, 17
- Methionine and cysteine metabolism: 16, 11
- Pentose phosphate pathway: 15, 18
- Aminosugar metabolism: 13, 10
- Pyrimidine catabolism: 13, 7
- NAD metabolism: 13, 9
- Purine synthesis: 12, 10
- Starch and sucrose metabolism: 12, 8
- Glycine, serine, alanine, and threonine metabolism: 12, 17
- Terpenoid backbone biosynthesis: 12, 7
- Phenylalanine metabolism: 10, 9
- CoA synthesis: 8, 3
- Citric acid cycle: 7, 4
- Arginine and proline metabolism: 7, 6
- Respiration: 7, 11
- Purine catabolism: 7, 4
- Pyrimidine synthesis: 6, 7
- Valine, leucine, and isoleucine metabolism: 6, 3
- Vitamin B6 metabolism: 5, 3
- Vitamin B12 metabolism: 5, 0
- Alanine and aspartate metabolism: 5, 5
- Glutamate metabolism: 5, 6
- Nucleotide salvage pathway: 4, 4
- Fructose and mannose metabolism: 4, 3
- Tyrosine metabolism: 4, 3
- Propanoate metabolism: 3, 4
- Urea cycle: 3, 3
- Pentose and glucuronate interconversions: 3, 3
- Glutathione metabolism: 3, 6
- Lysine metabolism: 3, 4
- Cholesterol metabolism: 3, 1
- Vitamin B2 metabolism: 3, 2
- Galactose metabolism: 3, 3
- Glyoxylate and dicarboxylate metabolism: 3, 2
- Tryptophan metabolism: 3, 1
- Unassigned: 3, 2
- Fatty acid oxidation: 2, 1
- Nucleotide sugar metabolism: 2, 2
- Lipopolysaccharide biosynthesis: 2, 2
- tRNA Charging: 2, 2
- Histone phosphorylation: 2, 8
- Tetrahydrobiopterin metabolism: 1, 1
- Inositol phosphate metabolism: 1, 1
- Butanoate metabolism: 1, 1
- Oxidative phosphorylation: 1, 1
- Lipoate metabolism: 1, 1
- Plant polysaccharide degradation: 1, 2
- ROS detoxification: 1, 1
- Thiamine metabolism: 1, 0
- Others: 1, 1
- Sulfur metabolism: 1, 1
- CoA catabolism: 1, 1
- Reactions with no subsystem: 1, 0